cyanide degradation

Organism: Zea mays Tzi8
Source: MaizeGDB_E2P2_Tzi8 E2P2 pathway table (computationally predicted pathway/genome database)

Reaction steps:
1. L-cysteine + hydrogen cyanide => hydrogen sulfide + 3-cyano-L-alanine + H+ (EC 4.4.1.9; L-3-CYANOALANINE-SYNTHASE-RXN)
   enzyme: L-3-cyanoalanine synthase, encoded by Zm00042ab090590

Genes (1): Zm00042ab090590

Identifier: P401-PWY
Pathway class: Degradation/Utilization/Assimilation - Other
Linked pathways: 3-cyano-L-alanine -> cyanide detoxification I; hydrogen cyanide -> ethylene biosynthesis I (plants)
Evidence in the reference record: experimental
References: PMID 10889265, 16593463, 5784950

Summary (from the reference record of this pathway):
General background: Cyanide is a byproduct of the biosynthesis of the plant hormone ethylene. The oxidation of the immediate precursor of ethylene, i.e. 1-aminocyclopropane-1-carboxylic acid produces cyanide which is converted to β-cyanoalanine [PMID 16593463] which is channeled towards asparagine biosynthesis (see cyanide detoxification I). β-cyanoalanine has also been found to be an effective defense molecule against a variety of predators [PMID 5784950]. About the pathway: Because of the catalytic activity of β-cyanoalanine synthase cyanide does not accumulate in plants but is metabolized and directed towards the formation of L-asparagine. The enzyme catalyzing the formation of the non-protein amino acid beta-cyanoalanine from cysteine and cyanide, i.e. β-cyanoalanine synthase has been partially purified and characterized in spinach and <Arabidopsis thaliana [PMID 10889265].
